Lipid metabolism > lipid degradation > triacylglycerol lipase activities > diacyl-/triacylglycerol lipase activities > lipase (OBL)
Pisum sativum, MapMan bin assignment (PLAZA 5.0)

Identifier: 5.7.1.2.3
Parent bin: Lipid metabolism > lipid degradation > triacylglycerol lipase activities > diacyl-/triacylglycerol lipase activities

Genes assigned to this bin (3):
- Psat6g012920
- Psat3g000400
- Psat2g167560
